Organism: Solanum lycopersicum. PlantSEED functional roles with their genes and reactions; genes were assigned by protein similarity to curated Arabidopsis enzymes.

Endo-1,4-beta-xylanase A precursor (EC 3.2.1.8)
  genes: Solyc10g055340.1.1, LOC104649714 (Solyc10g055370.1.1), Solyc01g111340.2.1, LOC101263970 (Solyc11g040330.1.1), LOC101253570 (Solyc12g088210.1.1), Solyc04g077190.2.1
  1-4-beta-Xylan <=> 1-4-D-xylooligosaccharides
Beta-xylosidase (EC 3.2.1.37)
  genes: Solyc10g047030.1.1, LOC543515 (Solyc01g104950.2.1), Arf/Xyl1 (Solyc11g044910.1.1)
  H2O + 1-4-D-xylooligosaccharides <=> beta-D-Xylose

PlantSEED subsystem: Xylan degradation.
Class: Cell wall
MetaCyc pathways covered: (1,4)-β-D-xylan degradation